Organism: Streptococcus mutans GS-5, genome GCF_000271865.1 (Bacilli); 8 of 10 orthologous groups of one pathway present.

- PyrB, Asparta (COG0540; Hte carbamoyltransferase, catalytic subunit): SMUGS5_RS03885 (WP_002267638.1, 308 aa)
- AllB, Dihydroorotase (COG0044; EC 3.5.2.3): SMUGS5_RS05435 (WP_002263270.1, 422 aa)
  (S)-dihydroorotate + H2O = N-carbamoyl-L-aspartate + H(+)
- PyrD, Dihydroorotate dehydrogenase (COG0167; EC 1.3.5.2): SMUGS5_RS02710 (WP_002280670.1, 311 aa), SMUGS5_RS05485 (WP_002264104.1, 309 aa)
  (S)-dihydroorotate + a quinone = orotate + a quinol
- PyrE, Orotate phosphoribosyltransferase (COG0461; EC 2.4.2.10): SMUGS5_RS05475 (WP_002269129.1, 209 aa)
  orotidine 5'-phosphate + diphosphate = orotate + 5-phospho-alpha-D-ribose 1-diphosphate
- PyrF, Orotidine-5'-phosphate decarboxylase (COG0284; EC 4.1.1.23): SMUGS5_RS05480 (WP_002271045.1, 230 aa)
  orotidine 5'-phosphate + H(+) = UMP + CO2
- Adk, Adenylate kinase (COG0563; EC 2.7.4.3): SMUGS5_RS07145 (WP_002264975.1, 213 aa), SMUGS5_RS09075 (WP_002262319.1, 212 aa)
  AMP + ATP = 2 ADP
- PyrH, Uridylate kinase (COG0528; EC 2.7.4.22): SMUGS5_RS07320 (WP_002265266.1, 245 aa)
  UMP + ATP = UDP + ADP
- PyrG, CTP synthase (UTP-ammonia lyase) (COG0504; EC 6.3.4.2): SMUGS5_RS00485 (WP_002263575.1, 536 aa)
  UTP + L-glutamine + ATP + H2O = CTP + L-glutamate + ADP + phosphate + 2 H(+)
Not found in this genome: PyrC (COG0418), Ndk (COG0105)

Pathway or system: Pyrimidine biosynthesis.
